MapMan bin: Protein biosynthesis > organelle machinery > plastidial ribosome biogenesis
Species: Glycine max
Database: MapMan bin assignment (MapMan store resource 533)
Identifier: 17.6.2
Parent bin: Protein biosynthesis > organelle machinery
Child terms with annotated genes: Protein biosynthesis > organelle machinery > plastidial ribosome biogenesis > rRNA maturation (13); Protein biosynthesis > organelle machinery > plastidial ribosome biogenesis > large ribosomal subunit proteome (61); Protein biosynthesis > organelle machinery > plastidial ribosome biogenesis > small ribosomal subunit proteome (50); Protein biosynthesis > organelle machinery > plastidial ribosome biogenesis > plastidial ribosome-associated proteins (12)

Protein biosynthesis > organelle machinery > plastidial ribosome biogenesis > rRNA maturation (13):
- LOC100805208 (RAP domain-containing protein, chloroplastic)
- LOC100803243 (ribonuclease II, chloroplastic/mitochondrial)
- LOC100787277 (ribosomal RNA small subunit methyltransferase H)
- LOC100805709 (DEAD-box ATP-dependent RNA helicase 39)
- LOC100527214 (uncharacterized LOC100527214)
- LOC100780994 (pentatricopeptide repeat-containing protein At5g46580, chloroplastic)
- LOC100794144 (RAP domain-containing protein, chloroplastic)
- LOC100781573 (uncharacterized exonuclease domain-containing protein At3g15140)
- glyma.u011000
- LOC121172637 (ribosomal RNA small subunit methyltransferase H)
- glyma.17g192300
- LOC100810101 (endoribonuclease YBEY, chloroplastic)
- LOC100812407 (probable ribosome-binding factor A, chloroplastic)

Protein biosynthesis > organelle machinery > plastidial ribosome biogenesis > large ribosomal subunit proteome (61):
glyma.02g002400, glyma.10g273900, glyma.12g232100, glyma.13g000900, glyma.13g155300, glyma.15g239000, glyma.18g193100, glyma.u009000, LOC100305559, LOC100305649, LOC100305741, LOC100305981, LOC100306183, LOC100306308, LOC100306424, LOC100306481, LOC100306643, LOC100499659, LOC100499959, LOC100500009, LOC100500099, LOC100500279, LOC100500328, LOC100500390, LOC100500433,
LOC100526907, LOC100527016, LOC100527134, LOC100527233, LOC100527321, LOC100778569, LOC100779016, LOC100779839, LOC100779891, LOC100782305, LOC100790380, LOC100791748, LOC100795152, LOC100800193, LOC100800454, LOC100801145, LOC100801236, LOC100802392, LOC100803701, LOC100804320, LOC100805806, LOC100808549, LOC100809897, LOC100815200, LOC100818896,
LOC100819124, LOC547945, p18663, q2pmm3, q2pmm4, rpl14, rpl16, rpl20, rpl32, rpl33, rpl36

Protein biosynthesis > organelle machinery > plastidial ribosome biogenesis > small ribosomal subunit proteome (50):
- glyma.01g153400
- glyma.05g081000
- glyma.05g094200
- glyma.12g232200
- glyma.13g155500
- glyma.15g157200
- glyma.15g238900
- glyma.16g088900
- glyma.19g080000
- glyma.20g051800
- glyma.u009100
- LOC100305490 (uncharacterized LOC100305490)
- LOC100305975 (uncharacterized LOC100305975)
- LOC100306266 (uncharacterized LOC100306266)
- LOC100306286 (putative 30S ribosomal protein S10, chloroplastic)
- LOC100499656 (30S ribosomal protein S20, chloroplastic)
- LOC100499902 (30S ribosomal protein S13, chloroplastic)
- LOC100500072 (uncharacterized LOC100500072)
- LOC100500355 (30S ribosomal protein S13)
- LOC100526953 (uncharacterized LOC100526953)
- LOC100777605 (30S ribosomal protein S21, chloroplastic)
- LOC100780245 (30S ribosomal protein S21, chloroplastic)
- LOC100782488 (30S ribosomal protein S17, chloroplastic)
- LOC100783058 (30S ribosomal protein S31, chloroplastic)
- LOC100783567 (RNA recognition motif (RRM) domain-containing protein)
- LOC100786192 (30S ribosomal protein S20, chloroplastic-like)
- LOC100787105 (30S ribosomal protein S5)
- LOC100789205 (30S ribosomal protein S17, chloroplastic)
- LOC100790222 (30S ribosomal protein S21, chloroplastic)
- LOC100805197 (30S ribosomal protein S31, chloroplastic-like)
- LOC100806905 (30S ribosomal protein S1)
- LOC100810511 (30S ribosomal protein S1)
- LOC100811197 (RNA recognition motif (RRM) domain-containing protein)
- LOC100811697 (30S ribosomal protein S9)
- LOC100812464 (30S ribosomal protein S21, chloroplastic)
- LOC100812847 (30S ribosomal protein S1, chloroplastic-like)
- LOC100820232 (30S ribosomal protein S5)
- LOC102661132 (30S ribosomal protein S21, chloroplastic)
- p07134
- p07135
- rps11 (30S ribosomal protein S11)
- rps14
- rps15 (ribosomal protein S15)
- rps16 (ribosomal protein S16)
- rps18 (30S ribosomal protein S18)
- rps19 (30S ribosomal protein S19)
- rps2 (30S ribosomal protein S2)
- rps3
- rps4 (ribosomal protein S4)
- rps8 (30S ribosomal protein S8)

Protein biosynthesis > organelle machinery > plastidial ribosome biogenesis > plastidial ribosome-associated proteins (12):
- glyma.02g149400
- LOC100802895 (protein PALE CRESS, chloroplastic)
- LOC100305469 (uncharacterized LOC100305469)
- LOC100784201 (DAR GTPase 3, chloroplastic-like)
- LOC100784915 (30S ribosomal protein 1, chloroplastic-like)
- LOC100808311 (adhesion G protein-coupled receptor B1)
- glyma.03g153900
- LOC100796145 (small ribosomal subunit biogenesis GTPase RsgA 1, mitochondrial)
- LOC100500408 (uncharacterized LOC100500408)
- LOC100803327 (ribosome-binding factor PSRP1, chloroplastic)
- LOC100814232 (uncharacterized LOC100814232)
- LOC100801862 (small ribosomal subunit biogenesis GTPase RsgA 1, mitochondrial)
